N-acetylmuramate degradation in Lentzea alba

Class: Amino-sugar metabolism. Proteins placed by automatic annotation (unreviewed entries).

Member: N-acetylmuramic acid 6-phosphate etherase (EC 4.2.1.126). Genes: murQ (G7043_11760, A0A7C9RSI6)
  N-acetyl-D-muramate 6-phosphate + H2O = N-acetyl-D-glucosamine 6-phosphate + (R)-lactate [RHEA:26410]
